Pinene, camphor and geraniol degradation - Staphylococcus edaphicus
KEGG pathway seda00907
Organism: Staphylococcus edaphicus (Prokaryotes > Bacteria > Bacilli > Staphylococcus)
Projected from a reference pathway through KEGG orthologs, so not all of it need apply to this organism.
Class: Metabolism > Metabolism of terpenoids and polyketides

[Reactions]
  7-Methyl-3-oxo-6-octenoyl-CoA => 5-Methylhex-4-enoyl-CoA. 7-Methyl-3-oxo-6-octenoyl-CoA + CoA <=> 5-Methylhex-4-enoyl-CoA + Acetyl-CoA (R08091, EC 2.3.1.16). Catalysed by acetyl-CoA acyltransferase: MNY58_13330.
  5-Methyl-3-oxo-4-hexenoyl-CoA => 3-Methylcrotonyl-CoA. 5-Methyl-3-oxo-4-hexenoyl-CoA + CoA <=> 3-Methylcrotonyl-CoA + Acetyl-CoA (R08095, EC 2.3.1.16). Catalysed by acetyl-CoA acyltransferase: MNY58_13330.
